Hydrogen sulfide biosynthesis in Parabacteroides distasonis ATCC 8503

Class: Sulfur metabolism. Proteins placed by automatic annotation (unreviewed entries).

Sub-pathway: sulfite from sulfate
Step 1 of 3: sulfate adenylyltransferase (EC 2.7.7.4). Genes: cysN (BDI_0796, A6LA52)
  sulfate + ATP + H(+) = adenosine 5'-phosphosulfate + diphosphate [RHEA:18133]
Step 2 of 3: adenylyl-sulfate kinase (EC 2.7.1.25). Genes: cysC (BDI_0794, A6LA50)
  adenosine 5'-phosphosulfate + ATP = 3'-phosphoadenylyl sulfate + ADP + H(+) [RHEA:24152]
